Marinomonas primoryensis MPKMM3633

Carbohydrate-active enzymes of this genome, by CAZy family (locus or protein name [GenBank protein]).
Taxonomy ID: 178399
Lineage: cellular organisms; Bacteria; Pseudomonadati; Pseudomonadota; Gammaproteobacteria; Oceanospirillales; Oceanospirillaceae; Marinomonas
Glycoside Hydrolases (GH) in 24 proteins; GlycosylTransferases (GT) in 29 proteins; Carbohydrate Esterases (CE) in 3 proteins; Carbohydrate-Binding Modules (CBM) in 5 proteins

GH1 (1): MP3633_3649 [QKK82376.1]
GH13 (4): MP3633_1865 [QKK80592.1]; MP3633_0223 [QKK78961.1]; MP3633_2308 [QKK81035.1]; MP3633_3691 [QKK82418.1]
GH23 (1): MP3633_0942 [QKK79678.1]
GH23+CBM50+CBM50+CBM50 (1): MP3633_2371 [QKK81098.1]
GH31 (1): MP3633_1425 [QKK80159.1]
GH36 (1): MP3633_2184 [QKK80911.1]
GH42 (1): MP3633_2179 [QKK80906.1]
GH51 (1): MP3633_1478 [QKK80211.1]
GH73 (1): MP3633_0760 (FlgJ) [QKK79496.1]
GH79 (1): MP3633_2421 [QKK81148.1]
GH102 (1): MP3633_3493 [QKK82220.1]
GH103 (1): MP3633_1361 [QKK80095.1]
GH114 (1): MP3633_3362 [QKK82089.1]
GH186 (2): MP3633_3650 [QKK82377.1]; MP3633_1129 (MdoG) [QKK79864.1]
GHnc (4): MP3633_0818 [QKK79554.1]; MP3633_2576 [QKK81303.1]; MP3633_2043 [QKK80770.1]; MP3633_1362 [QKK80096.1]
GT1 (1): MP3633_0972 [QKK79708.1]
GT2 (6): MP3633_0498 [QKK79236.1]; MP3633_1130 (MdoH) [QKK79865.1]; MP3633_1515 [QKK80248.1]; MP3633_3242 [QKK81969.1]; MP3633_3230 [QKK81957.1]; MP3633_0832 [QKK79568.1]
GT4 (6): MP3633_3235 [QKK81962.1]; MP3633_3244 [QKK81971.1]; MP3633_2240 [QKK80967.1]; MP3633_0831 [QKK79567.1]; MP3633_3234 [QKK81961.1]; MP3633_3218 [QKK81945.1]
GT5 (1): MP3633_2805 [QKK81532.1]
GT9 (2): MP3633_2377 [QKK81104.1]; MP3633_0834 [QKK79570.1]
GT19 (1): MP3633_2759 (LpxB) [QKK81486.1]
GT28 (1): MP3633_1564 (MurG) [QKK80297.1]
GT30 (1): MP3633_0839 (KdtA) [QKK79575.1]
GT51 (3): MP3633_2807 [QKK81534.1]; MP3633_0196 [QKK78934.1]; MP3633_3521 [QKK82248.1]
GT81 (1): MP3633_2307 [QKK81034.1]
GT119 (2): MP3633_1360 [QKK80094.1]; MP3633_1563 (FtsW) [QKK80296.1]
GT121 (1): MP3633_3221 [QKK81948.1]
GTnc (3): MP3633_3236 [QKK81963.1]; MP3633_1341 [QKK80075.1]; MP3633_0773 (PseG) [QKK79509.1]
CE4 (1): MP3633_0331 [QKK79069.1]
CE9 (1): MP3633_0283 [QKK79021.1]
CE11 (1): MP3633_1570 (LpxC) [QKK80303.1]
CBM48+GH13 (2): MP3633_2577 [QKK81304.1]; MP3633_2578 (GlgX) [QKK81305.1]
CBM50 (2): MP3633_2738 [QKK81465.1]; MP3633_1543 [QKK80276.1]